Organism: Carica papaya
Source: MapMan bin assignment (PLAZA 5.0)

Genes assigned to this bin (1):
- Cpa.g.sc26.82

MapMan bin: External stimuli response > light > UV-A/blue light > zeitlupe-mediated photoperception > regulator protein (GIGANTEA)
Identifier: 26.1.2.3.2
Parent bin: External stimuli response > light > UV-A/blue light > zeitlupe-mediated photoperception
